Organism: Hydrogenobacter hydrogenophilus. Proteins placed by automatic annotation (unreviewed entries).

Other members. Genes: SAMN06265353_1121 (A0A285NYG9)

Pathway: tetrahydrofolate biosynthesis (cofactor biosynthesis) in Hydrogenobacter hydrogenophilus.
